L-threonine degradation via oxydo-reductase pathway in Pimelobacter simplex

Class: Amino-acid degradation. Proteins placed by automatic annotation (unreviewed entries).

Sub-pathway: glycine from L-threonine
Step 2 of 2: glycine C-acetyltransferase (EC 2.3.1.29). Genes: kbl (KR76_20810, A0A0A1DPR6)
  glycine + acetyl-CoA = (2S)-2-amino-3-oxobutanoate + CoA [RHEA:20736]
